Organism: Marchantia polymorpha
Source: MpolymorphaCyc enzyme list, placed on PMN pathways by enzyme name (computationally predicted pathway/genome database)

Reactions in order:
1. a [biotin carboxyl-carrier protein]-L-lysine + biotin + ATP => diphosphate + AMP + a [biotin carboxyl-carrier protein]-N6-biotinyl-L-lysine + H+ (EC 6.3.4.15)
   enzyme: biotin-[acetyl-CoA-carboxylase] ligase, encoded by Mapoly0100s0036
2. 2 [biotin carboxyl-carrier protein]-N6-biotinyl-L-lysine => a [biotin carboxyl-carrier-protein dimer]-N6-biotinyl-L-lysine (spontaneous)
3. a [biotin carboxyl-carrier-protein dimer]-N6-biotinyl-L-lysine + hydrogen carbonate + ATP => phosphate + a [carboxyl-carrier protein dimer]-N6-carboxybiotinyl-L-lysine + ADP + H+ (EC 6.3.4.14)
   enzyme: biotin carboxylase, encoded by Mapoly0002s0049, Mapoly0060s0013
   follows step 4
4. acetyl-CoA + a [carboxyl-carrier protein dimer]-N6-carboxybiotinyl-L-lysine => malonyl-CoA + a [biotin carboxyl-carrier-protein dimer]-N6-biotinyl-L-lysine (EC 2.1.3.15)
   no enzyme is linked to this step in the database

Genes (3): Mapoly0100s0036, Mapoly0002s0049, Mapoly0060s0013

The pathway described above is: biotin-carboxyl carrier protein assembly

Identifier: PWY0-1264
Synonyms: BCCP assembly; [biotin-carboxyl carrier protein]
Pathway class: Generation of Precursor Metabolites and Energy
Linked pathways: acetyl-CoA -> pyruvate decarboxylation to acetyl CoA; malonyl-CoA -> fatty acid biosynthesis initiation I
Evidence in the reference record: experimental

Summary (from the reference record of this pathway):
General Background Biotin-dependent carboxylases constitute a group of enzymes with many common features in structure and mechanism. These enzymes have been identified in prokaryotic and eukaryotic organisms. Some members of this family include acetyl-CoA carboxylase, propionyl-CoA carboxylase, pyruvate decarboxylase and the Propionibacterium freudenreichii transcarboxylase [PMID 8366018]. These enzymes are involved in various metabolic reactions such as lipogenesis, gluconeogenesis, and amino acid metabolism. Another group of bioin-dependent enzymes are the decarboxylases mediating sodium transport [PMID 2896195] (for an example, see biotin-dependent malonate decarboxylase from Malonomonas rubra). The different biotin-dependent enzymes have different architectures in different organisms. For example, eukaryotic acetyl-CoA carboxylases contain three functional modules in one large polypeptide (biotin carboxylase/biotin-carboxyl-carrier protein/carboxyltransferase), eukaryotic propionyl-CoA-carboxylases and bifunctional acetyl/propionyl-CoA carboxylases of Mycobacteria are composed of a coupled biotin carboxylase/biotin-carboxyl-carrier protein polypeptide and separate carboxyltransferase proteins, while all the subunits of Escherichia coli acetyl-CoA carboxylase exist as single proteins [PMID 8102604, 7909542, 8772169]. About This Pathway The enzyme acetyl-CoA carboxylase is one of the key enzymes in the biosynthesis of fatty acids (see superpathway of fatty acid biosynthesis initiation (E. coli)). The Escherichia coli K-12 enzyme complex is composed of two catalytic units and one carrier protein, encoded by four different genes. The catalytic units are biotin carboxylase (BC), a homodimer encoded by the accC gene, and acetyl-CoA carboxylase (ACCT), an α2β2 tetramer, encoded by the accA and accD genes. The carrier protein is the biotin carboxyl carrier protein (BCCP), a homodimer encoded by the accB gene. The BCCP monomer is biotinylated by the enzyme biotin-[acetyl-CoA-carboxylase] ligase. Following dimerization of the biotinylated monomers, biotin carboxylase (BC) catalyzes the addition of CO2 to the carrier protein dimer, forming a carboxylated-biotinylated [BCCP dimer] (carboxy-BCCP). a carboxylated-biotinylated [BCCP dimer] in turn is the substrate for ACCT, which transfers the carboxy group to acetyl-CoA, resulting in the formation of malonyl-CoA and the regeneration of biotin carboxyl carrier protein (dimer). Both biotinylation and carboxylation of the carrier protein require ATP, while the last step, transfer of the carboxy group to acetyl-CoA, does not [PMID 15749055]. The pathway has been summarized by the EC reaction 6.4.1.2, as follows: ATP + acetyl-CoA + hydrogencarbonate → malonyl-CoA + ADP + phosphate + H+
